Protein lipoylation via endogenous pathway in Microbacterium laevaniformans

Class: Protein modification. Proteins placed by automatic annotation (unreviewed entries).

Sub-pathway: protein N(6)-(lipoyl)lysine from octanoyl-[acyl-carrier-protein]
Step 1 of 2: lipoyl(octanoyl) transferase (EC 2.3.1.181). Genes: lipB (Mlaev_02610, A0A150H744)
  octanoyl-[ACP] + L-lysyl-[protein] = N(6)-octanoyl-L-lysyl-[protein] + holo-[ACP] + H(+) [RHEA:17665]
Step 2 of 2: lipoyl synthase (EC 2.8.1.8). Genes: lipA (Mlaev_02609, A0A150H734)
  [[Fe-S] cluster scaffold protein carrying a second [4Fe-4S](2+) cluster] + N(6)-octanoyl-L-lysyl-[protein] + 2 oxidized [2Fe-2S]-[ferredoxin] + 2 S-adenosyl-L-methionine + 4 H(+) = [[Fe-S] cluster scaffold protein] + N(6)-[(R)-dihydrolipoyl]-L-lysyl-[protein] + 4 Fe(3+) + 2 hydrogen sulfide + 2 5'-deoxyadenosine + 2 L-methionine + 2 reduced [2Fe-2S]-[ferredoxin] [RHEA:16585]
